Organism: Canis familiaris

Inferred computationally, by protein orthology, from the curated human pathway; names of forms and residue numbers follow that pathway's proteins.

Steps, following the curated links (steps without a link are placed after those that make their inputs):

1. PEX5S,L:Cargo binds PEX13:PEX14:PEX2:PEX10:PEX12 (Docking and Translocation Module)
Reaction: PEX5S,L:Cargo protein [cytosol] + PEX13:PEX14:PEX2:PEX10:PEX12 [peroxisomal membrane] → PEX5S,L:Cargo:PEX13:PEX14:PEX2:PEX10:PEX12 [peroxisomal membrane]
Where:
  PEX5S,L:Cargo protein = complex of PEX5, Cargo proteins containing PTS1
  Cargo proteins containing PTS1 = any of ACOX1, ACOX2, ACOX3(2-700), EHHADH, HSD17B4, SCP2, ECI2(39-394), DECR2, PECR, LOC608697, CRAT, CROT, ACOT8, CAT, DAO, DDO, HAO1, HAO2, SLC27A2, GNPAT, IDH1, AGXT, PIPOX, EPHX2, GSTK1(2-226), PAOX, MLYCD(40-493), HMGCL(1-325), NUDT7, IDE, LONP2, NUDT19(1-375), BAAT, DHRS4, NOS2, MPV17, TYSND1
  PEX13:PEX14:PEX2:PEX10:PEX12 = complex of PEX13:PEX14, PEX2:PEX10:PEX12
  PEX13:PEX14 = complex of PEX14, PEX13
  PEX2:PEX10:PEX12 = complex of PEX2, PEX10, PEX12
  PEX5S,L:Cargo:PEX13:PEX14:PEX2:PEX10:PEX12 = complex of PEX5S,L:Cargo protein, PEX13:PEX14:PEX2:PEX10:PEX12
References, PMID: 21976670, 19584060, 10022913, 9653144, 19197237, 28765278, 24235149, 8858165, 23963456
Leads to: step 2

2. Cargo of PEX5S,L translocates from the cytosol to the peroxisomal matrix
Reaction: PEX5S,L:Cargo:PEX13:PEX14:PEX2:PEX10:PEX12 [peroxisomal membrane] → PEX5S,L:PEX13:PEX14:PEX2:PEX10:PEX12 [peroxisomal membrane] + Cargo proteins containing PTS1 [peroxisomal matrix]
Where:
  PEX5S,L:PEX13:PEX14:PEX2:PEX10:PEX12 = complex of PEX5, PEX13:PEX14, PEX2:PEX10:PEX12
References, PMID: 19632994, 28787099, 18712838, 28765278, 12885776, 26220973, 7790377, 23963456, 7719337
Leads to: step 3
Leads on, in another pathway, to: TYSND1 cleaves TYSND1

3. PEX2:PEX10:PEX12 binds PEX5S,L (in PEX5S:PEX13:PEX14) and Ub:UBE2D1,2,3
Reaction: Ub:UBE2D1,2,3 [cytosol] + PEX5S,L:PEX13:PEX14:PEX2:PEX10:PEX12 [peroxisomal membrane] → PEX2:PEX10:PEX12:PEX5S,L:Ub:UBE2D1,2,3:PEX13:PEX14 [peroxisomal membrane]
Where:
  Ub:UBE2D1,2,3 = complex of Ub-C85-UBE2D1,2,3, ubiquitin
  Ub-C85-UBE2D1,2,3 = any of Ub-C85-UBE2D1 (LOC119876769), Ub-C85-UBE2D2, Ub-C85-UBE2D3
  Ub-C85-UBE2D1 (LOC119876769): with S-(glycyl)-L-cysteine (Cys-Gly) at 85
  Ub-C85-UBE2D2: with S-(glycyl)-L-cysteine (Cys-Gly) at 85
  Ub-C85-UBE2D3: with S-(glycyl)-L-cysteine (Cys-Gly) at 85
  ubiquitin = any of RPS27A(1-76) homologue A0A8I3NUE4, UBA52(1-76) homologue A0A8I3PFZ3, RPS27A(1-76), UBA52(1-76)
  PEX2:PEX10:PEX12:PEX5S,L:Ub:UBE2D1,2,3:PEX13:PEX14 = complex of Ub:UBE2D1,2,3, PEX5S,L:PEX13:PEX14:PEX2:PEX10:PEX12
References, PMID: 17726030, 21554508, 19208625, 18359941, 10562279
Leads to: step 4

4. PEX2:PEX10:PEX12 monoubiquitinates PEX5S,L at cysteine-11
Reaction: PEX2:PEX10:PEX12:PEX5S,L:Ub:UBE2D1,2,3:PEX13:PEX14 [peroxisomal membrane] → PEX2:PEX10:PEX12:Ub:PEX5S,L:PEX13:PEX14 [peroxisomal membrane] + UBE2D1,2,3 [cytosol]
Enzyme or catalyst: PEX2:PEX10:PEX12:PEX5S,L:Ub:UBE2D1,2,3:PEX13:PEX14 [peroxisomal membrane], ubiquitin protein ligase activity (EC 2.3.2.-)
Where:
  PEX2:PEX10:PEX12:Ub:PEX5S,L:PEX13:PEX14 = complex of PEX13:PEX14, Ub:PEX5L, PEX2:PEX10:PEX12
  Ub:PEX5L = complex of ubiquitin, Ub-C11-PEX5L
  Ub-C11-PEX5L: with S-(glycyl)-L-cysteine (Cys-Gly) at 11
  UBE2D1,2,3 = any of UBE2D1 (LOC119876769), UBE2D2, UBE2D3
References, PMID: 8991089, 26344566, 27597759, 17726030, 21554508, 26086376, 19208625, 18359941, 24662292

5. Cargo of PEX5L:PEX7 translocates from the cytosol to the peroxisomal matrix
Reaction: PEX5L:PEX7:Cargo:PEX13:PEX14:PEX2:PEX10:PEX12 [peroxisomal membrane] → Cargo proteins containing PTS2 [peroxisomal matrix] + PEX5L:PEX7:PEX13:PEX14:PEX2:PEX10:PEX12 [peroxisomal membrane]
Where:
  PEX5L:PEX7:Cargo:PEX13:PEX14:PEX2:PEX10:PEX12 = complex of PEX5L:PEX7:Cargo protein, PEX13:PEX14:PEX2:PEX10:PEX12
  PEX5L:PEX7:Cargo protein = complex of PEX5, PEX7:Cargo proteins
  PEX7:Cargo proteins = complex of PEX7, Cargo proteins containing PTS2
  Cargo proteins containing PTS2 = any of ACAA1(1-424), AGPS(1-658), PHYH(1-338) (LOC478000)
  PEX5L:PEX7:PEX13:PEX14:PEX2:PEX10:PEX12 = complex of PEX5, PEX13:PEX14, PEX7, PEX2:PEX10:PEX12
References, PMID: 11546814, 18712838, 28765278, 15545321, 26138649, 9090383, 24865970
Leads to: step 6

6. PEX2:PEX10:PEX12 binds PEX5L (in PEX5L:PEX7:PEX13:PEX14:PEX2:PEX10:PEX12) and Ub:UBE2D1,2,3
Reaction: Ub:UBE2D1,2,3 [cytosol] + PEX5L:PEX7:PEX13:PEX14:PEX2:PEX10:PEX12 [peroxisomal membrane] → PEX2:PEX10:PEX12:PEX5L:Ub:UBE2D1,2,3:PEX7:PEX13:PEX14 [peroxisomal membrane]
Where:
  PEX2:PEX10:PEX12:PEX5L:Ub:UBE2D1,2,3:PEX7:PEX13:PEX14 = complex of Ub:UBE2D1,2,3, PEX5L:PEX7:PEX13:PEX14:PEX2:PEX10:PEX12
References, PMID: 17726030, 21554508, 19208625, 18359941, 10562279
Leads to: step 7

7. PEX2:PEX10:PEX12 monoubiquitinates PEX5L at cysteine-11
Reaction: PEX2:PEX10:PEX12:PEX5L:Ub:UBE2D1,2,3:PEX7:PEX13:PEX14 [peroxisomal membrane] → UBE2D1,2,3 [cytosol] + PEX2:PEX10:PEX12:Ub:PEX5L:PEX7:PEX13:PEX14 [peroxisomal membrane]
Enzyme or catalyst: PEX2:PEX10:PEX12:PEX5L:Ub:UBE2D1,2,3:PEX7:PEX13:PEX14 [peroxisomal membrane], ubiquitin protein ligase activity (EC 2.3.2.-)
Where:
  PEX2:PEX10:PEX12:Ub:PEX5L:PEX7:PEX13:PEX14 = complex of PEX13:PEX14, PEX7, Ub:PEX5L, PEX2:PEX10:PEX12
References, PMID: 8991089, 26344566, 27597759, 21554508, 26086376, 19208625, 18359941, 24865970

8. PEX7 binds cargo proteins containing PTS2
Reaction: PEX7 + Cargo proteins containing PTS2 → PEX7:Cargo proteins
Location: cytosol
References, PMID: 10673331, 25538232, 22057399, 9090383, 11931631, 11781871, 9090381, 9090382

Participating genes (sub-pathways included) (54): A0A8I3NUE4, A0A8I3PFZ3, ACAA1, ACOT8, ACOX1, ACOX2, ACOX3, AGPS, AGXT, BAAT, CAT, CRAT, CROT, DAO, DDO, DECR2, DHRS4, ECI2, EHHADH, EPHX2, GNPAT, GSTK1, HAO1, HAO2, HMGCL, HSD17B4, IDE, IDH1, LOC119876769, LOC478000, LOC608697, LONP2, MLYCD, MPV17, NOS2, NUDT19, NUDT7, PAOX, PECR, PEX10, PEX12, PEX13, PEX14, PEX2, PEX5, PEX7, PIPOX, RPS27A, SCP2, SLC27A2, TYSND1, UBA52, UBE2D2, UBE2D3

These steps make up the pathway: Peroxisomal protein import
Reactome R-CFA-9033241

Part of: Protein localization
Child pathways:
- TYSND1 cleaves peroxisomal proteins

References, PMID: 26851075, 2654139, 27941306, 29321502, 21464226, 17028012, 7719337, 10767286, 25854684, 27977397, 1680677, 22371489, 20154681, 26138649, 24865970, 26220973, 9090381, 28787099, 27284042, 8858165, 3693402, 24508507, 22617146, 26611709, 12885776, 21980954, 25177298, 21976670, 23798008, 9653144, 26367801, 17726030, 9668159, 26497277, 11397814, 26450166, 7579687, 26408939, 22747494, 16007078